Organism: Lotus japonicus
Source: MapMan bin assignment (PLAZA 5.0)

Genes assigned to this bin (5):
Lj1g0006460, Lj1g0026945, Lj2g0017457, Lj4g0001446, Lj5g0027146

MapMan bin: Cytoskeleton organisation > microtubular network > alpha-beta-Tubulin heterodimer > component alpha-Tubulin
Identifier: 20.1.1.1
Parent bin: Cytoskeleton organisation > microtubular network > alpha-beta-Tubulin heterodimer
